IMP biosynthesis via de novo pathway in Cannabis sativa

Class: Purine metabolism. Proteins placed by automatic annotation (unreviewed entries).

Sub-pathway: IMP from 5-formamido-1-(5-phospho-D-ribosyl)imidazole-4-carboxamide
Step 1 of 1: IMP cyclohydrolase (EC 3.5.4.10); phosphoribosylaminoimidazolecarboxamide formyltransferase (EC 2.1.2.3). Genes: G4B88_007174 (A0A7J6E4V0), G4B88_013510 (A0A7J6HKH3), novel_gene_198_5bd9a17a (A0A803R057)
  IMP + H2O = 5-formamido-1-(5-phospho-D-ribosyl)imidazole-4-carboxamide [RHEA:18445]
  (6R)-10-formyltetrahydrofolate + 5-amino-1-(5-phospho-beta-D-ribosyl)imidazole-4-carboxamide = 5-formamido-1-(5-phospho-D-ribosyl)imidazole-4-carboxamide + (6S)-5,6,7,8-tetrahydrofolate [RHEA:22192]

Sub-pathway: N(1)-(5-phospho-D-ribosyl)glycinamide from 5-phospho-alpha-D-ribose 1-diphosphate
Step 1 of 2: amidophosphoribosyltransferase (EC 2.4.2.14). Genes: G4B88_021956 (A0A7J6FZQ3), G4B88_013231 (A0A7J6GZH7)
  5-phospho-beta-D-ribosylamine + L-glutamate + diphosphate = 5-phospho-alpha-D-ribose 1-diphosphate + L-glutamine + H2O [RHEA:14905]
Step 2 of 2: phosphoribosylamine--glycine ligase (EC 6.3.4.13). Genes: G4B88_029049 (A0A7J6DTH9), G4B88_004765 (A0A7J6EKZ7), LOC115720996 (A0AB40ECD3)
  5-phospho-beta-D-ribosylamine + glycine + ATP = N(1)-(5-phospho-beta-D-ribosyl)glycinamide + ADP + phosphate + H(+) [RHEA:17453]

Sub-pathway: N(2)-formyl-N(1)-(5-phospho-D-ribosyl)glycinamide from N(1)-(5-phospho-D-ribosyl)glycinamide (10-formyl THF route)
Step 1 of 1: phosphoribosylglycinamide formyltransferase 1 (EC 2.1.2.2). Genes: G4B88_010635 (A0A7J6G8E1), G4B88_022619 (A0A7J6HWD4), evm.TU.02.2810 (A0A803NYU0)
  N(1)-(5-phospho-beta-D-ribosyl)glycinamide + (6R)-10-formyltetrahydrofolate = N(2)-formyl-N(1)-(5-phospho-beta-D-ribosyl)glycinamide + (6S)-5,6,7,8-tetrahydrofolate + H(+) [RHEA:15053]

Sub-pathway: 5-amino-1-(5-phospho-D-ribosyl)imidazole from N(2)-formyl-N(1)-(5-phospho-D-ribosyl)glycinamide
Step 1 of 2: phosphoribosylformylglycinamidine synthase (EC 6.3.5.3). Genes: G4B88_006718 (A0A7J6GU33), evm.TU.04.2452 (A0A803PGS5)
  N(2)-formyl-N(1)-(5-phospho-beta-D-ribosyl)glycinamide + L-glutamine + ATP + H2O = 2-formamido-N(1)-(5-O-phospho-beta-D-ribosyl)acetamidine + L-glutamate + ADP + phosphate + H(+) [RHEA:17129]
Step 2 of 2: phosphoribosylformylglycinamidine cyclo-ligase (EC 6.3.3.1). Genes: G4B88_012100 (A0A7J6F1M4), G4B88_006619 (A0A7J6GGM5), LOC115708073 (A0AB40E9R5)
  2-formamido-N(1)-(5-O-phospho-beta-D-ribosyl)acetamidine + ATP = 5-amino-1-(5-phospho-beta-D-ribosyl)imidazole + ADP + phosphate + H(+) [RHEA:23032]

Sub-pathway: 5-amino-1-(5-phospho-D-ribosyl)imidazole-4-carboxylate from 5-amino-1-(5-phospho-D-ribosyl)imidazole (carboxylase route)
Step 1 of 1: phosphoribosylaminoimidazole carboxylase (EC 4.1.1.21). Genes: G4B88_025294 (A0A7J6DPP3), LOC115719673 (A0A803R4G5)
  5-amino-1-(5-phospho-D-ribosyl)imidazole-4-carboxylate + H(+) = 5-amino-1-(5-phospho-beta-D-ribosyl)imidazole + CO2 [RHEA:10792]

Sub-pathway: 5-amino-1-(5-phospho-D-ribosyl)imidazole-4-carboxamide from 5-amino-1-(5-phospho-D-ribosyl)imidazole-4-carboxylate
Step 1 of 2: phosphoribosylaminoimidazolesuccinocarboxamide synthase (EC 6.3.2.6). Genes: G4B88_014709 (A0A7J6I9K3), LOC115716107 (A0A803PN19)
  5-amino-1-(5-phospho-D-ribosyl)imidazole-4-carboxylate + L-aspartate + ATP = (2S)-2-[5-amino-1-(5-phospho-beta-D-ribosyl)imidazole-4-carboxamido]succinate + ADP + phosphate + 2 H(+) [RHEA:22628]
Step 2 of 2: adenylosuccinate lyase (EC 4.3.2.2). Genes: G4B88_026589 (A0A7J6GQT2)
  N(6)-(1,2-dicarboxyethyl)-AMP = fumarate + AMP [RHEA:16853]
  (2S)-2-[5-amino-1-(5-phospho-beta-D-ribosyl)imidazole-4-carboxamido]succinate = 5-amino-1-(5-phospho-beta-D-ribosyl)imidazole-4-carboxamide + fumarate [RHEA:23920]

Not placed at a step:
Other members. Genes: LOC115725389 (A0A7J6G065)
